One subsystem of Lactobacillus sp. WiKim39 strain WiKim39 (Tjmoutinho/Lactobacillus), a genome-scale metabolic model of Companilactobacillus allii: 9 reactions and 8 genes.
The model file names no subsystems; reactions are grouped by the subsystem or pathway that their identifiers have in BiGG, VMH, KEGG or MetaCyc, so a group may be only a fragment of its pathway.

1. ATP:(R)-mevalonate 5-phosphotransferase, EC 2.7.1.36
   ATP + Mevalonic acid <-> ADP + H+ + 5-phosphomevalonate  (cytosol)
   Genes: 1847728_._3_._peg_._1957 or 1847728_._3_._peg_._508

2. ATP:(R)-5-phosphomevalonate phosphotransferase, EC 2.7.4.2
   ATP + H+ + 5-phosphomevalonate <-> ADP + 5-diphosphomevalonate  (cytosol)
   Genes: 1847728_._3_._peg_._1955

3. ATP:(R)-5-diphosphomevalonate carboxy-lyase (adding ATP; isopentenyl-diphosphate-forming), EC 4.1.1.33
   ATP + 5-diphosphomevalonate -> ADP + Phosphate + CO2 + Isopentenyldiphosphate  (cytosol)
   Genes: 1847728_._3_._peg_._1956

4. Isopentenyl-diphosphate delta3-delta2-isomerase, EC 5.3.3.2
   Isopentenyldiphosphate <-> DMAPP  (cytosol)
   Genes: 1847728_._3_._peg_._1954

5. Dimethylallyl-diphosphate:isopentenyl-diphosphate, EC 2.5.1.1
   Isopentenyldiphosphate + DMAPP -> PPi + H+ + Geranyldiphosphate  (cytosol)
   Genes: 1847728_._3_._peg_._1702

6. Geranyl-diphosphate:isopentenyl-diphosphate geranyltrans-transferase, EC 2.5.1.10
   Isopentenyldiphosphate + Geranyldiphosphate -> PPi + H+ + Farnesyldiphosphate  (cytosol)
   Genes: 1847728_._3_._peg_._1702 or 1847728_._3_._peg_._1702

7. Undecaprenyl diphosphate synthase, EC 2.5.1.31
   8 Isopentenyldiphosphate + Farnesyldiphosphate <-> 8 PPi + 8 H+ + Bactoprenyl diphosphate  (cytosol)
   Genes: 1847728_._3_._peg_._1753

8. (2E,6E)-farnesyl-diphosphate:isopentenyl-diphosphate farnesyltranstransferase (adding 3 isopentenyl units), EC 2.5.1.83
   3 Isopentenyldiphosphate + Farnesyldiphosphate -> 3 PPi + 3 H+ + all-trans-Hexaprenyl diphosphate  (cytosol)

9. (R)-Mevalonate:NAD+ oxidoreductase (CoA-acetylating), EC 1.1.1.88
   2 NAD + CoA + Mevalonic acid <-> 2 NADH + 2 H+ + HMG-CoA  (cytosol)
   Genes: 1847728_._3_._peg_._1246

Genes: 1847728_._3_._peg_._1954, 1847728_._3_._peg_._1956, 1847728_._3_._peg_._1957, 1847728_._3_._peg_._508, 1847728_._3_._peg_._1246, 1847728_._3_._peg_._1702, 1847728_._3_._peg_._1955, 1847728_._3_._peg_._1753

Subsystem: Terpenoid backbone biosynthesis